A KEGG organism pathway
Organism: Sanguibacter biliveldensis (Prokaryotes > Bacteria > Actinomycetota > Sanguibacter)
Projected from a reference pathway through KEGG orthologs, so not all of it need apply to this organism.
Only part of this genome's gene assignments is listed here.

[Reactions]
* Chorismate => Anthranilate. Chorismate + L-Glutamine <=> Anthranilate + Pyruvate + L-Glutamate (R00986, EC 4.1.3.27). Catalysed by anthranilate synthase component I: SANBI_002034.

Name of this pathway: Phenazine biosynthesis - Sanguibacter biliveldensis
KEGG pathway sbil00405
Class: Metabolism > Biosynthesis of other secondary metabolites
